L-asparagine biosynthesis in [Clostridium] asparagiforme DSM 15981

Class: Amino-acid biosynthesis. Proteins placed by automatic annotation (unreviewed entries).

Sub-pathway: L-asparagine from L-aspartate (ammonia route)
Step 1 of 1: aspartate--ammonia ligase (EC 6.3.1.1). Genes: asnA (CLOSTASPAR_04430, C0D584)
  L-aspartate + NH4(+) + ATP = L-asparagine + AMP + diphosphate + H(+) [RHEA:11372]
